Tetracycline biosynthesis in Helicobacter acinonychis (strain Sheeba)
Subsystem of Path2Models BMID000000141242, a genome-scale metabolic model of Helicobacter acinonychis (strain Sheeba). It holds 1 reaction and 4 genes.
The model assigns no subsystems; reactions are grouped by the KEGG pathway of their KEGG reaction, so a group may be only a fragment of its pathway. Arrows are two-way because the pipeline did not curate directions.

1. Acetyl-CoA:carbon-dioxide ligase (ADP-forming), EC 6.4.1.2
   H(+) + malonyl-CoA(5-) + ADP + phosphate <=> acetyl-CoA(4-) + ATP + bicarbonate  (intracellular)
   Genes: accB or HAC_RS02265 or accA or accD

Genes: accB, HAC_RS02265, accA, accD